Riboflavin/FAD biosynthesis in Haliangium ochraceum DSM 14365

Genome GCF_000024805.1 (Myxococcota); 8 of 12 orthologous groups present.

- ribA, GTP cyclohydrolase II (COG0807; EC 3.5.4.25): HOCH_RS02745 (WP_233104159.1, 209 aa), HOCH_RS17065 (WP_012828580.1, 408 aa), HOCH_RS20845 (WP_012829314.1, 420 aa)
- ArfB, 2-amino-5-formylamino-6-ribosylaminopyrimidin-4-one 5'-monophosphate deformylase (COG1402; EC 3.5.1.102): HOCH_RS19580 (WP_012829075.1, 246 aa), HOCH_RS40470 (WP_012830173.1, 257 aa)
- RibD1, Diaminohydroxyphosphoribosylaminopyrimidine deaminase (COG0117; EC 3.5.4.26): HOCH_RS16035 (WP_096058425.1, 397 aa)
- RibD2, 5-amino-6-(5-phosphoribosylamino)uracil reductase (COG1985; EC 1.1.1.193): HOCH_RS16035 (WP_096058425.1, 397 aa), HOCH_RS17660 (WP_012828700.1, 319 aa)
- RibB, 3,4-dihydroxy-2-butanone 4-phosphate synthase (COG0108; EC 4.1.99.12): HOCH_RS17065 (WP_012828580.1, 408 aa)
- RibE, 6,7-dimethyl-8-ribityllumazine synthase (COG0054; EC 2.5.1.78): HOCH_RS17070 (WP_012828581.1, 159 aa)
- RibC, Riboflavin synthase (COG0307; EC 2.5.1.9): HOCH_RS17060 (WP_012828579.1, 200 aa)
- RibF1, FAD synthase (COG0196; EC 2.7.7.2): HOCH_RS11920 (WP_012827582.1, 325 aa)
Not found in this genome: gch3 (COG2429), RibCA (COG1731), RifK (COG1339), RibL (COG0615)
